A KEGG organism pathway
Organism: Stigmatella aurantiaca (Prokaryotes > Bacteria > Myxococcota > Stigmatella)
Genes are placed on KEGG's reference pathway by orthology. The organism may not use every step.

## Reaction sequence 1
Step 1: L-Arginine => Agmatine. L-Arginine <=> Agmatine + CO2 (R00566, EC 4.1.1.19). Catalysed by arginine decarboxylase: speA (STAUR_3498).
Step 2: Agmatine => Putrescine. Agmatine + H2O <=> Putrescine + Urea (R01157, EC 3.5.3.11). Catalysed by agmatinase: STAUR_4782.
Step 3: New starting compound: S-Adenosyl-L-methionine => S-Adenosylmethioninamine. S-Adenosyl-L-methionine + H+ <=> S-Adenosylmethioninamine + CO2 (R00178, EC 4.1.1.50). Catalysed by S-adenosylmethionine decarboxylase: speD (STAUR_1792).
Step 4: S-Adenosylmethioninamine + Putrescine => Spermidine. S-Adenosylmethioninamine + Putrescine <=> 5'-Methylthioadenosine + Spermidine (R01920, EC 2.5.1.16). Catalysed by spermidine synthase: STAUR_1795.

## Reaction sequence 2
Step 1: L-Ornithine <=> L-Glutamate 5-semialdehyde. L-Ornithine + 2-Oxoglutarate <=> L-Glutamate 5-semialdehyde + L-Glutamate (R00667, EC 2.6.1.13). Catalysed by ornithine--oxo-acid transaminase: STAUR_1193.
Step 2: L-Glutamate 5-semialdehyde <=> (S)-1-Pyrroline-5-carboxylate. L-Glutamate 5-semialdehyde <=> (S)-1-Pyrroline-5-carboxylate + H2O (R03314). Non-enzymatic.
Step 3: (S)-1-Pyrroline-5-carboxylate <=> L-Proline. L-Proline + NAD+ <=> (S)-1-Pyrroline-5-carboxylate + NADH + H+ (R01248, EC 1.5.1.2). Catalysed by pyrroline-5-carboxylate reductase: proC (STAUR_4960). Alternatively: L-Proline + NADP+ <=> (S)-1-Pyrroline-5-carboxylate + NADPH + H+ (R01251, EC 1.5.1.2). Catalysed by pyrroline-5-carboxylate reductase: proC.
Step 4: L-Proline => (S)-1-Pyrroline-5-carboxylate. L-Proline + Quinone <=> (S)-1-Pyrroline-5-carboxylate + Hydroquinone (R01253, EC 1.5.5.2). Catalysed by proline dehydrogenase: STAUR_0306.

## Reaction sequence 3
Step 1: L-Glutamate => L-Glutamyl 5-phosphate. ATP + L-Glutamate <=> ADP + L-Glutamyl 5-phosphate (R00239, EC 2.7.2.11). Catalysed by glutamate 5-kinase: proB (STAUR_2111).
Step 2: L-Glutamyl 5-phosphate => L-Glutamate 5-semialdehyde. L-Glutamate 5-semialdehyde + Orthophosphate + NADP+ <=> L-Glutamyl 5-phosphate + NADPH + H+ (R03313, EC 1.2.1.41). Catalysed by glutamate-5-semialdehyde dehydrogenase: proA (STAUR_1856).
Step 3: L-Glutamate 5-semialdehyde <=> (S)-1-Pyrroline-5-carboxylate. L-Glutamate 5-semialdehyde <=> (S)-1-Pyrroline-5-carboxylate + H2O (R03314). Non-enzymatic.
Step 4: (S)-1-Pyrroline-5-carboxylate <=> L-Proline. Reaction R01251 (proC), as in step 3 of reaction sequence 2.

## Reaction sequence 4 (genes listed for only part of it)
Step 1: Putrescine => N-Acetylputrescine. Reaction R01156. No gene is listed for this step.
Step 2: N-Acetylputrescine => N4-Acetylaminobutanal. N-Acetylputrescine + H2O + Oxygen <=> N4-Acetylaminobutanal + Ammonia + Hydrogen peroxide (R04025, EC 1.4.3.4). Catalysed by monoamine oxidase: STAUR_0502.
Step 3: N4-Acetylaminobutanal => 4-Acetamidobutanoate. N4-Acetylaminobutanal + NAD+ + H2O <=> 4-Acetamidobutanoate + NADH + H+ (R05050, EC 1.2.1.3). Catalysed by aldehyde dehydrogenase (NAD+): STAUR_7780, STAUR_7781.
Step 4: 4-Acetamidobutanoate => 4-Aminobutanoate. Reaction R01987. No gene is listed for this step.

## Further reactions
L-Arginine => N2-Succinyl-L-arginine. Succinyl-CoA + L-Arginine <=> CoA + N2-Succinyl-L-arginine (R00832, EC 2.3.1.109). Catalysed by arginine N-succinyltransferase: STAUR_7205.
N2-Succinyl-L-arginine => N2-Succinyl-L-ornithine. N2-Succinyl-L-arginine + 2 H2O <=> N2-Succinyl-L-ornithine + CO2 + 2 Ammonia (R04189, EC 3.5.3.23). Catalysed by succinylarginine dihydrolase: astB (STAUR_1607).
L-Glutamate 5-semialdehyde => L-Glutamate. L-Glutamate 5-semialdehyde + NADP+ + H2O <=> L-Glutamate + NADPH + H+ (R13148, EC 1.2.1.88). Catalysed by 1-pyrroline-5-carboxylate dehydrogenase: pruA (STAUR_6556).
4-Guanidinobutanamide => 4-Guanidinobutanoate. 4-Guanidinobutanamide + H2O <=> 4-Guanidinobutanoate + Ammonia (R03180, EC 3.5.1.4). Catalysed by amidase: STAUR_1660, STAUR_4161.
4-Aminobutyraldehyde => 4-Aminobutanoate. 4-Aminobutyraldehyde + NADP+ + H2O <=> 4-Aminobutanoate + NADPH + H+ (R01986, EC 1.2.1.3). Catalysed by aldehyde dehydrogenase (NAD+): STAUR_7780, STAUR_7781.
4-Aminobutyraldehyde => 4-Aminobutanoate. 4-Aminobutyraldehyde + NAD+ + H2O <=> 4-Aminobutanoate + NADH + H+ (R02549, EC 1.2.1.19, 1.2.1.3). Catalysed by aldehyde dehydrogenase (NAD+): STAUR_7780, STAUR_7781; aminobutyraldehyde dehydrogenase: STAUR_3536.
L-Glutamate 5-semialdehyde => L-Glutamate. L-Glutamate 5-semialdehyde + NAD+ + H2O <=> L-Glutamate + NADH + H+ (R00245, EC 1.2.1.88). Catalysed by 1-pyrroline-5-carboxylate dehydrogenase: pruA.
(S)-1-Pyrroline-5-carboxylate => L-Glutamate. (S)-1-Pyrroline-5-carboxylate + NAD+ + 2 H2O <=> L-Glutamate + NADH + H+ (R00707, EC 1.2.1.88). Catalysed by 1-pyrroline-5-carboxylate dehydrogenase: pruA.
L-1-Pyrroline-3-hydroxy-5-carboxylate => Hydroxyproline. Hydroxyproline + NAD+ <=> L-1-Pyrroline-3-hydroxy-5-carboxylate + NADH + H+ (R03291, EC 1.5.1.2). Catalysed by pyrroline-5-carboxylate reductase: proC.
L-1-Pyrroline-3-hydroxy-5-carboxylate => Hydroxyproline. Hydroxyproline + NADP+ <=> L-1-Pyrroline-3-hydroxy-5-carboxylate + NADPH + H+ (R03293, EC 1.5.1.2). Catalysed by pyrroline-5-carboxylate reductase: proC.
L-4-Hydroxyglutamate semialdehyde => L-erythro-4-Hydroxyglutamate. L-erythro-4-Hydroxyglutamate + NADH + H+ <=> L-4-Hydroxyglutamate semialdehyde + NAD+ + H2O (R05051, EC 1.2.1.88). Catalysed by 1-pyrroline-5-carboxylate dehydrogenase: pruA.
L-erythro-4-Hydroxyglutamate => (4R)-4-Hydroxy-2-oxoglutarate. L-erythro-4-Hydroxyglutamate + 2-Oxoglutarate <=> (4R)-4-Hydroxy-2-oxoglutarate + L-Glutamate (R05052, EC 2.6.1.1). Catalysed by aspartate aminotransferase: STAUR_7839.
L-1-Pyrroline-3-hydroxy-5-carboxylate => L-erythro-4-Hydroxyglutamate. L-1-Pyrroline-3-hydroxy-5-carboxylate + NAD+ + 2 H2O <=> L-erythro-4-Hydroxyglutamate + NADH + H+ (R04444, EC 1.2.1.88). Catalysed by 1-pyrroline-5-carboxylate dehydrogenase: pruA.
L-1-Pyrroline-3-hydroxy-5-carboxylate => L-erythro-4-Hydroxyglutamate. L-1-Pyrroline-3-hydroxy-5-carboxylate + NADP+ + 2 H2O <=> L-erythro-4-Hydroxyglutamate + NADPH + H+ (R04445, EC 1.2.1.88). Catalysed by 1-pyrroline-5-carboxylate dehydrogenase: pruA.
D-Proline => 1-Pyrroline-2-carboxylate. D-Proline + Oxygen <=> 1-Pyrroline-2-carboxylate + Hydrogen peroxide (R02894, EC 1.4.3.3). Catalysed by D-amino-acid oxidase: STAUR_2892.
Peptide => L-Proline. Peptide + H2O <=> L-Proline + Peptide (R00135, EC 3.4.11.5). Catalysed by proline iminopeptidase: pip (STAUR_6690).

The pathway described above: Arginine and proline metabolism - Stigmatella aurantiaca
KEGG pathway sur00330
Class: Metabolism > Amino acid metabolism

## Modules complete in this genome
Polyamine biosynthesis, arginine => agmatine => putrescine => spermidine (M00133)
Proline biosynthesis, glutamate => proline (M00015)
Proline degradation, proline => glutamate (M00970)
Proline metabolism (M00972)
